Purine nucleoside salvage in Catenaria anguillulae PL171

Class: Purine metabolism. Proteins placed by automatic annotation (unreviewed entries).

Member: purine-nucleoside phosphorylase (EC 2.4.2.1). Genes: BCR44DRAFT_42030 (A0A1Y2HDT2)
  a purine D-ribonucleoside + phosphate = a purine nucleobase + alpha-D-ribose 1-phosphate [RHEA:19805]
